One subsystem of AGORA2 Rhodococcus equi 103S, a genome-scale metabolic model of Rhodococcus equi 103S, version 2.01: 15 reactions and 16 genes.

1. N-acetylneuraminate synthase, EC 2.5.1.56, 4.1.3.19
   N-acetyl-D-mannosamine + Water + Phosphoenolpyruvate => N-acetylneuraminate + hydrogenphosphate  (cytosol)
   Genes: WP_013415919.1

2. N-Acyl-D-glucosamine 6-phosphate 2-epimerase
   N-Acyl-D-mannosamine 6-phosphate <=> N-Acyl-D-glucosamine 6-phosphate  (cytosol)
   Genes: REQ_RS22150 or REQ_RS19350

3. Hexosaminidase, EC 3.2.1.52
   N,N-diacetylchitobiose + Water <=> 2 N-acetyl-D-glucosamine  (cytosol)
   Genes: REQ_RS20110

4. N-Acetyl-D-mannosamine 6-phosphate hydrolase
   N-acetyl-D-mannosamine + hydrogenphosphate <=> N-acetyl-D-mannosamine 6-phosphate(2-) + Water  (cytosol)
   Genes: WP_013414822.1

5. N-Acetylneuraminate 9-Phosphate Pyruvate-Lyase (Pyruvate-Phosphorylating), EC 2.5.1.57
   N-acetyl-D-mannosamine 6-phosphate(2-) + Water + Phosphoenolpyruvate => N-Acetylneuraminate 9-phosphate + hydrogenphosphate  (cytosol)
   Genes: WP_013415919.1

6. N-acetylmannosamine 6-phosphate epimerase, EC 5.1.3.9
   N-acetyl-D-mannosamine 6-phosphate(2-) <=> N-acetyl-D-glucosamine 6-phosphate(2-)  (cytosol)
   Genes: REQ_RS22150 or REQ_RS19350

7. CDPglucose 4,6-hydro-lyase, EC 4.2.1.45
   CDPglucose => CDP-4-dehydro-6-deoxy-D-glucose + Water  (cytosol)
   Genes: REQ_RS20510 or WP_013417297.1

8. UDPglucosamine 4-epimerase
   UDP-glucosamine <=> UDP-galactosamine  (cytosol)
   Genes: REQ_RS18510 or REQ_RS09830 or REQ_RS21915

9. Glutamine-Fructose-6-Phosphate Transaminase, EC 2.6.1.16
   D-Fructose 6-phosphate + L-glutamine => D-Glucosamine 6-phosphate + L-glutamate  (cytosol)
   Genes: 685727.3.3539.peg

10. UDP-N-Acetylglucosamine Diphosphorylase, EC 2.7.7.23
   N-Acetyl-D-glucosamine 1-phosphate + proton + UTP => Diphosphate + UDP-N-acetyl-alpha-D-glucosamine(2-)  (cytosol)
   Genes: 685727.3.1254_5_4.peg

11. UDP-N-acetylglucosamine 2-epimerase, EC 5.1.3.14
   UDP-N-acetyl-alpha-D-glucosamine(2-) <=> UDP-N-acetyl-D-mannosamine  (cytosol)

12. beta-1,4-N-acetylmannosaminyltransferase, EC 2.4.1.187
   UDP-N-acetyl-D-mannosamine + Undecaprenyl diphospho N-acetyl-glucosamine <=> N-Acetyl-beta-D-mannosaminyl-1,4-N-acetyl-D- glucosaminyldiphosphoundecaprenol + proton + UDP  (cytosol)

13. UDP-N-Acetylglucosamine 4-Epimerase, EC 5.1.3.7
   UDP-N-acetyl-alpha-D-glucosamine(2-) <=> UDP-N-acetyl-D-galactosamine(2-)  (cytosol)
   Genes: REQ_RS18510 or REQ_RS21915 or REQ_RS09830

14. UDP-N-acetylglucosamine 1-carboxyvinyltransferase (EC 2.5.1.7)
   Phosphoenolpyruvate + UDP-N-acetyl-alpha-D-glucosamine(2-) <=> hydrogenphosphate + UDP-N-acetyl-3-O-(1-carboxyvinyl)-D-glucosamine  (cytosol)
   Genes: REQ_RS08620 or WP_005513994.1

15. UDPgalactopyranose mutase, EC 5.4.99.9
   UDP-D-galactose(2-) => UDP-D-galacto-1,4-furanose  (cytosol)
   Genes: WP_005516324.1 or REQ_RS00945

Genes: WP_013415919.1, REQ_RS22150, REQ_RS19350, REQ_RS20110, WP_013414822.1, REQ_RS20510, WP_013417297.1, REQ_RS18510, REQ_RS09830, REQ_RS21915, 685727.3.3539.peg, REQ_RS08620, WP_005513994.1, 685727.3.1254_5_4.peg, WP_005516324.1, REQ_RS00945

Subsystem: Aminosugar metabolism